A KEGG organism pathway
Organism: Xanthomonas sacchari (Prokaryotes > Bacteria > other Gammaproteobacteria > Xanthomonas)
The steps and any description are KEGG's general ones. This genome's genes are matched to them by orthology.

Reactions
- Propenoyl-CoA <=> 3-Hydroxypropionyl-CoA. 3-Hydroxypropionyl-CoA <=> Propenoyl-CoA + H2O (R03045, EC 4.2.1.17). Catalysed by 3-hydroxyacyl-CoA dehydrogenase / enoyl-CoA hydratase / 3-hydroxybutyryl-CoA epimerase: SB85_06585.
- 3-Oxopropanoate => Acetyl-CoA. 3-Oxopropanoate + CoA + NAD+ <=> Acetyl-CoA + CO2 + NADH + H+ (R00705, EC 1.2.1.18, 1.2.1.27). Catalysed by malonate-semialdehyde dehydrogenase (acetylating) / methylmalonate-semialdehyde dehydrogenase: SB85_12480.
- 3-Oxopropanoate => Acetyl-CoA. 3-Oxopropanoate + CoA + NADP+ <=> Acetyl-CoA + CO2 + NADPH + H+ (R00706, EC 1.2.1.18). Catalysed by malonate-semialdehyde dehydrogenase (acetylating) / methylmalonate-semialdehyde dehydrogenase: SB85_12480.
- 3-Oxopropanoate <=> beta-Alanine. L-Alanine + 3-Oxopropanoate <=> Pyruvate + beta-Alanine (R00907, EC 2.6.1.18). Catalysed by beta-alanine--pyruvate transaminase: SB85_04735.
- beta-Alanine <=> 3-Oxopropanoate. beta-Alanine + 2-Oxoglutarate <=> 3-Oxopropanoate + L-Glutamate (R00908, EC 2.6.1.19). Catalysed by 4-aminobutyrate aminotransferase / (S)-3-amino-2-methylpropionate transaminase / 5-aminovalerate transaminase: SB85_20200.
- beta-Alanine => Pantothenate. ATP + (R)-Pantoate + beta-Alanine <=> AMP + Diphosphate + Pantothenate (R02473, EC 6.3.2.1). Catalysed by pantoate--beta-alanine ligase: SB85_01075.
- L-Aspartate => beta-Alanine. L-Aspartate <=> beta-Alanine + CO2 (R00489, EC 4.1.1.11). Catalysed by aspartate 1-decarboxylase: SB85_01080.
- 3-Aminopropanal => beta-Alanine. 3-Aminopropanal + NAD+ + H2O <=> beta-Alanine + NADH + H+ (R00904, EC 1.2.1.3). Catalysed by aldehyde dehydrogenase (NAD+): SB85_04985.
- 4-Aminobutyraldehyde => 4-Aminobutanoate. 4-Aminobutyraldehyde + NAD+ + H2O <=> 4-Aminobutanoate + NADH + H+ (R02549, EC 1.2.1.3). Catalysed by aldehyde dehydrogenase (NAD+): SB85_04985.

Compounds on the reference map, across all species
Acetyl-CoA; L-Aspartate; Malonyl-CoA; beta-Alanine; Propanoyl-CoA; Uracil; L-Histidine; 3-Oxopropanoate; Spermidine; 4-Aminobutanoate; Malonate; Carnosine; 5,6-Dihydrouracil; 4-Aminobutyraldehyde; Spermine; Propynoate; Pantothenate; Propenoyl-CoA; 1,3-Diaminopropane; 3-Hydroxypropanoate; N-Acetyl-beta-alanine; beta-Alanyl-N(pi)-methyl-L-histidine; beta-Alanyl-CoA; 3-Ureidopropionate; D-4'-Phosphopantothenate; Quinolinate; beta-Alanyl-L-arginine; beta-Alanyl-L-lysine; 3-Aminopropanal; 3-Hydroxypropionyl-CoA; beta-Nitropropanoate; 3-Aminopropiononitrile

Name of this pathway: beta-Alanine metabolism - Xanthomonas sacchari
KEGG pathway xsa00410
Class: Metabolism > Metabolism of other amino acids

Related pathways
- Fatty acid biosynthesis; Pyrimidine metabolism; Alanine, aspartate and glutamate metabolism; Arginine and proline metabolism; Cyanoamino acid metabolism; Propanoate metabolism; Pantothenate and CoA biosynthesis
